Protein homeostasis > ubiquitin-proteasome system > ubiquitin-fold protein conjugation > Cullin-based ubiquitylation complexes > SKP1-CUL1-FBX (SCF) E3 ubiquitin ligase complexes > F-BOX substrate adaptor activities > substrate adaptor (RAE-like)
Tarenaya hassleriana, MapMan bin assignment (PLAZA 5.0)

Identifier: 19.2.2.8.1.4.4
Parent bin: Protein homeostasis > ubiquitin-proteasome system > ubiquitin-fold protein conjugation > Cullin-based ubiquitylation complexes > SKP1-CUL1-FBX (SCF) E3 ubiquitin ligase complexes > F-BOX substrate adaptor activities

Genes assigned to this bin (3):
- THA.LOC104799383
- THA.LOC104818734
- THA.LOC104816175
